Pathway: Bacterial secretion system - Thiohalobacter sp. COW1
KEGG pathway thic03070
Organism: Thiohalobacter sp. COW1 (Prokaryotes > Bacteria > other Gammaproteobacteria > Thiohalobacter)
Derived from the reference map by orthology, which does not show that the pathway is active here.
Only part of this genome's gene assignments is listed here.
Class: Environmental Information Processing > Membrane transport

Gram-negative bacteria secrete a wide range of proteins whose functions include biogenesis of organelles, such as pilli and flagella, nutrient acquisition, virulence, and efflux of drugs and other toxins. Six distinct secretion systems have been shown to mediate protein export through the inner and outer membranes of Gram-negative bacteria. These pathways are highly conserved throughout the Gram-negative bacterial species. In Gram-positive bacteria, secreted proteins are commonly translocated across the single membrane by the Sec pathway or the two-arginine (Tat) pathway.

Genes:
- gspD (TspCOW1_18600): general secretion pathway protein D [K02453]
- xcpR (TspCOW1_18590): type II secretion system protein E [K02454; EC 7.4.2.8]
- xcpS (TspCOW1_18580): general secretion pathway protein F [K02455]
- gspG (TspCOW1_19190): general secretion pathway protein G [K02456]
- xcpU (TspCOW1_19180): general secretion pathway protein H [K02457]
- xcpW (TspCOW1_19160): general secretion pathway protein J [K02459]
- xcpX (TspCOW1_19150): general secretion pathway protein K [K02460]
- xcpY (TspCOW1_19140): general secretion pathway protein L [K02461]
- secA (TspCOW1_31590): protein translocase subunit SecA [K03070; EC 7.4.2.8]
- secB (TspCOW1_24560): preprotein translocase subunit SecB [K03071]
- secD-1 (TspCOW1_11120): preprotein translocase subunit SecD [K03072]
- secE_1 (TspCOW1_30830): preprotein translocase subunit SecE [K03073]
- secE_2 (TspCOW1_30950): preprotein translocase subunit SecE [K03073]
- secF (TspCOW1_11110): preprotein translocase subunit SecF [K03074]
- secG (TspCOW1_09540): preprotein translocase subunit SecG [K03075]
- secY (TspCOW1_31280): preprotein translocase subunit SecY [K03076]
- ffh (TspCOW1_33380): signal recognition particle protein [K03106; EC 3.6.5.4]
- tatA (TspCOW1_23610): sec-independent protein translocase protein TatA [K03116]
- tatC (TspCOW1_23630): sec-independent protein translocase protein TatC [K03118]
- yajC (TspCOW1_11130): preprotein translocase subunit YajC [K03210]
- yidC (TspCOW1_25220): YidC/Oxa1 family membrane protein insertase [K03217]
- hlyD (TspCOW1_14640): HlyD family type I secretion periplasmic adaptor subunit [K11003]
- TspCOW1_14650: peptidase C39 [K11004]
- rsaFb (TspCOW1_00380): membrane protein [K12340]
- TspCOW1_13860: transporter [K12340]
- TspCOW1_20700: channel protein TolC [K12340]
